Oxidative phosphorylation in Citrifermentans bemidjiense Bem

Class: Energy metabolism. Proteins placed by automatic annotation (unreviewed entries).

Member: cytochrome-c oxidase (EC 7.1.1.9). Genes: coxA (Gbem_0043, B5EJ48)
  4 Fe(II)-[cytochrome c] + O2 + 8 H(+)(in) = 4 Fe(III)-[cytochrome c] + 2 H2O + 4 H(+)(out) [RHEA:11436]
Other members. Genes: ccoN (Gbem_0121, B5E915), Gbem_1237 (B5EHZ2)
